L-tyrosine biosynthesis in Gordonibacter pamelaeae

Class: Amino-acid biosynthesis. Proteins placed by automatic annotation (unreviewed entries).

Sub-pathway: (4-hydroxyphenyl)pyruvate from prephenate (NAD(+) route)
Step 1 of 1: prephenate dehydrogenase (EC 1.3.1.12). Genes: C1877_14800 (A0A369LQN7)
  prephenate + NAD(+) = 3-(4-hydroxyphenyl)pyruvate + CO2 + NADH [RHEA:13869]
